Organism: Daucus carota
Source: MapMan bin assignment (PLAZA 5.0)

Genes assigned to this bin (3):
- DCAR_013928
- DCAR_016713
- DCAR_016779

MapMan bin: Chromatin organisation > nucleosome remodeling > SWI/SNF chromatin remodeling complexes > BAF-type modules > component BRD
Identifier: 12.4.1.2.2
Parent bin: Chromatin organisation > nucleosome remodeling > SWI/SNF chromatin remodeling complexes > BAF-type modules
